A KEGG organism pathway
Organism: Cyclonatronum proteinivorum (Prokaryotes > Bacteria > Balneolota > Cyclonatronum)
Projected from a reference pathway through KEGG orthologs, so not all of it need apply to this organism.

[Reaction sequence 1]
Step 1: Acetyl-CoA + Oxaloacetate <=> Citrate. Citrate + CoA <=> Acetyl-CoA + H2O + Oxaloacetate (R00351, EC 2.3.3.1, 2.3.3.5). Catalysed by citrate synthase: CYPRO_2896.
Step 2: Citrate <=> cis-Aconitate. Citrate <=> cis-Aconitate + H2O (R01325, EC 4.2.1.3). Catalysed by aconitate hydratase: CYPRO_0494.
Step 3: cis-Aconitate <=> Isocitrate. Isocitrate <=> cis-Aconitate + H2O (R01900, EC 4.2.1.3). Catalysed by aconitate hydratase: CYPRO_0494.
Step 4: Isocitrate => Glyoxylate. Isocitrate <=> Succinate + Glyoxylate (R00479, EC 4.1.3.1). Catalysed by isocitrate/methylisocitrate lyase: CYPRO_2169.
Step 5: Acetyl-CoA + Glyoxylate <=> (S)-Malate. (S)-Malate + CoA <=> Acetyl-CoA + H2O + Glyoxylate (R00472, EC 2.3.3.9). Catalysed by malate synthase: CYPRO_2168.
Step 6: (S)-Malate <=> Oxaloacetate. (S)-Malate + NAD+ <=> Oxaloacetate + NADH + H+ (R00342, EC 1.1.1.37). Catalysed by malate dehydrogenase: CYPRO_0073.

[Reaction sequence 2]
Step 1: Propanoyl-CoA => (S)-Methylmalonyl-CoA. ATP + Propanoyl-CoA + HCO3- <=> ADP + Orthophosphate + (S)-Methylmalonyl-CoA (R01859, EC 6.4.1.3). Catalysed by propionyl-CoA carboxylase beta subunit: CYPRO_2697.
Step 2: (S)-Methylmalonyl-CoA => (R)-Methylmalonyl-CoA. (R)-Methylmalonyl-CoA <=> (S)-Methylmalonyl-CoA (R02765, EC 5.1.99.1). Catalysed by methylmalonyl-CoA/ethylmalonyl-CoA epimerase: CYPRO_0565.
Step 3: (R)-Methylmalonyl-CoA <=> Succinyl-CoA (R00833, EC 5.4.99.2). Catalysed by methylmalonyl-CoA mutase: CYPRO_0265.

[Further reactions]
- Acetyl-CoA => Acetoacetyl-CoA. 2 Acetyl-CoA <=> CoA + Acetoacetyl-CoA (R00238, EC 2.3.1.9). Catalysed by acetyl-CoA C-acetyltransferase: CYPRO_0882.
- (R)-3-Hydroxybutanoyl-CoA => Crotonoyl-CoA. (R)-3-Hydroxybutanoyl-CoA <=> Crotonoyl-CoA + H2O (R03027, EC 4.2.1.55). Catalysed by 3-hydroxybutyryl-CoA dehydratase: CYPRO_0733.
- (2S)-Ethylmalonyl-CoA <=> (2R)-Ethylmalonyl-CoA (R09979, EC 5.1.99.1). Catalysed by methylmalonyl-CoA/ethylmalonyl-CoA epimerase: CYPRO_0565.
- 2-Phosphoglycolate => Glycolate. 2-Phosphoglycolate + H2O <=> Glycolate + Orthophosphate (R01334, EC 3.1.3.18). Catalysed by phosphoglycolate phosphatase: CYPRO_3333.
- Glycine => L-Serine. 5,10-Methylenetetrahydrofolate + Glycine + H2O <=> Tetrahydrofolate + L-Serine (R00945, EC 2.1.2.1). Catalysed by glycine hydroxymethyltransferase: CYPRO_1235.
- Hydroxypyruvate => D-Glycerate. D-Glycerate + NAD+ <=> Hydroxypyruvate + NADH + H+ (R01388, EC 1.1.1.26). Catalysed by glyoxylate reductase: CYPRO_1001.
- Glycine => Ammonia. Glycine + Tetrahydrofolate + NAD+ <=> 5,10-Methylenetetrahydrofolate + Ammonia + CO2 + NADH + H+ (R01221, EC 1.4.1.27). Catalysed by glycine cleavage system P protein (glycine dehydrogenase): CYPRO_2315; dihydrolipoyl dehydrogenase: CYPRO_0545; glycine cleavage system T protein (aminomethyltransferase): CYPRO_1336; glycine cleavage system H protein: CYPRO_1171.
- 2-Oxoglutarate + Glyoxylate => 2-Hydroxy-3-oxoadipate. 2-Hydroxy-3-oxoadipate + CO2 <=> 2-Oxoglutarate + Glyoxylate (R00474, EC 2.2.1.5). Catalysed by multifunctional 2-oxoglutarate metabolism enzyme: CYPRO_2637.
- Glycolate <=> Glyoxylate. Glycolate + NAD+ <=> Glyoxylate + NADH + H+ (R00717, EC 1.1.1.26). Catalysed by glyoxylate reductase: CYPRO_1001.
- L-Glutamate => L-Glutamine. ATP + L-Glutamate + Ammonia <=> ADP + Orthophosphate + L-Glutamine (R00253, EC 6.3.1.2). Catalysed by glutamine synthetase: CYPRO_0333.
- Hydroxypyruvate <=> 2-Hydroxy-3-oxopropanoate (R01394, EC 5.3.1.22). Catalysed by hydroxypyruvate isomerase: CYPRO_1925.
- D-Glycerate => 2-Phospho-D-glycerate. D-Glycerate + ATP <=> 2-Phospho-D-glycerate + ADP (R08572, EC 2.7.1.165). Catalysed by glycerate 2-kinase: CYPRO_1634.
- Acetate => Acetyl-CoA. ATP + Acetate + CoA <=> AMP + Diphosphate + Acetyl-CoA (R00235, EC 6.2.1.1). Catalysed by acetyl-CoA synthetase: CYPRO_0967, CYPRO_2231.
- N-Formylderivatives => Formate. 10-Formyltetrahydrofolate + H2O <=> Formate + Tetrahydrofolate (R00944, EC 3.5.1.10). Catalysed by formyltetrahydrofolate deformylase: CYPRO_3002.

This pathway is Glyoxylate and dicarboxylate metabolism - Cyclonatronum proteinivorum.
KEGG pathway cprv00630
Class: Metabolism > Carbohydrate metabolism

[Modules complete in this genome]
- Glyoxylate cycle (M00012)
- Glycine cleavage system (M00621)
